Thymidylate biosynthesis in Actinomadura graeca 32-07

Genome GCF_019175365.1 (Actinomycetota); 5 of 7 orthologous groups present.

- Dcd, dCTP deaminase (COG0717; EC 3.5.4.13): AGRA3207_RS19415 (WP_231336138.1, 191 aa)
  dCTP + H2O + H(+) = dUTP + NH4(+)
- Dut, dUTP pyrophosphatase (dUTPase) (COG0756; EC 3.6.1.23): AGRA3207_RS07200 (WP_231333772.1, 163 aa)
  dUTP + H2O = dUMP + diphosphate + H(+)
- ThyA, Thymidylate synthase (COG0207; EC 2.1.1.45): AGRA3207_RS31195 (WP_231330711.1, 212 aa)
  dUMP + (6R)-5,10-methylene-5,6,7,8-tetrahydrofolate = 7,8-dihydrofolate + dTMP
- ThyX, Thymidylate synthase, FAD-dependent (COG1351; EC 2.1.1.148): AGRA3207_RS39425 (WP_231332452.1, 265 aa)
  dUMP + (6R)-5,10-methylene-5,6,7,8-tetrahydrofolate + NADPH + H(+) = dTMP + (6S)-5,6,7,8-tetrahydrofolate + NADP(+)
- Tmk, Thymidylate kinase (COG0125; EC 2.7.4.9): AGRA3207_RS23125 (WP_231329140.1, 710 aa), AGRA3207_RS27870 (WP_231329963.1, 167 aa), AGRA3207_RS36825 (WP_231331966.1, 197 aa)
  dTMP + ATP = dTDP + ADP
Not found in this genome: NrdD (COG1328), Dut2 (COG4508)
